Monobactam biosynthesis - Ruminococcus bovis
KEGG pathway ruj00261
Organism: Ruminococcus bovis (Prokaryotes > Bacteria > Clostridia > Ruminococcus)
Genes are placed on KEGG's reference pathway by orthology. The organism may not use every step.
Class: Metabolism > Biosynthesis of other secondary metabolites

Reactions
- L-Aspartate => 4-Phospho-L-aspartate. ATP + L-Aspartate <=> ADP + 4-Phospho-L-aspartate (R00480, EC 2.7.2.4). Catalysed by aspartate kinase: E5Z56_07350.
- Sulfate => Adenylyl sulfate. ATP + Sulfate <=> Diphosphate + Adenylyl sulfate (R00529, EC 2.7.7.4). Catalysed by sulfate adenylyltransferase subunit 1: E5Z56_09535; sulfate adenylyltransferase subunit 2: cysD (E5Z56_09530).
- Pyruvate + L-Aspartate 4-semialdehyde => (2S,4S)-4-Hydroxy-2,3,4,5-tetrahydrodipicolinate. L-Aspartate 4-semialdehyde + Pyruvate <=> (2S,4S)-4-Hydroxy-2,3,4,5-tetrahydrodipicolinate + H2O (R10147, EC 4.3.3.7). Catalysed by 4-hydroxy-tetrahydrodipicolinate synthase: E5Z56_10200.
- (2S,4S)-4-Hydroxy-2,3,4,5-tetrahydrodipicolinate => 2,3,4,5-Tetrahydrodipicolinate. 2,3,4,5-Tetrahydrodipicolinate + NAD+ + H2O <=> (2S,4S)-4-Hydroxy-2,3,4,5-tetrahydrodipicolinate + NADH + H+ (R04198, EC 1.17.1.8). Catalysed by 4-hydroxy-tetrahydrodipicolinate reductase: E5Z56_10205.
- (2S,4S)-4-Hydroxy-2,3,4,5-tetrahydrodipicolinate => 2,3,4,5-Tetrahydrodipicolinate. 2,3,4,5-Tetrahydrodipicolinate + NADP+ + H2O <=> (2S,4S)-4-Hydroxy-2,3,4,5-tetrahydrodipicolinate + NADPH + H+ (R04199, EC 1.17.1.8). Catalysed by 4-hydroxy-tetrahydrodipicolinate reductase: E5Z56_10205.

Other genes on the map
- asd (E5Z56_10195): aspartate-semialdehyde dehydrogenase [K00133; EC 1.2.1.11]
